Nitrogen metabolism in Clostridium estertheticum subsp estertheticum DSM 8809
Subsystem of EMBL GEMs Clostridium estertheticum subsp estertheticum DSM 8809, a genome-scale metabolic model of Clostridium estertheticum subsp estertheticum DSM 8809. It holds 7 reactions and 6 genes.
The model file names no subsystems; reactions are grouped by the subsystem or pathway that their identifiers have in BiGG, VMH, KEGG or MetaCyc, so a group may be only a fragment of its pathway.

reaction | equation | compartment | EC | gene rule | PMID
ALLTN: Allantoinase | Allantoin + H2O → Allantoate + H+ | cytosol | 3.5.2.5 | iadA [WP_071612283_1] or LL032_RS15770 [WP_071613578_1] | -
CBMKr: Carbamate kinase | ATP + CO2 + Ammonium ⇌ ADP + Carbamoyl phosphate + 2 H+ | cytosol | 2.7.2.2 | arcC [WP_071613860_1] | -
NO3R2bpp: Nitrate reductase (Menaquinol-8) (periplasm) | Menaquinol 8 [cytosol] + Nitrate [periplasm] → Menaquinone 8 [cytosol] + H2O [periplasm] + Nitrite [periplasm] | several | 1.7.99.4 | - | -
NTRIR3pp: Nitrite Reductase (Ubiquinole-8, periplasm) | 3 Ubiquinol-8 [cytosol] + 2 H+ [periplasm] + Nitrite [periplasm] → 3 Ubiquinone-8 [cytosol] + 2 H2O [periplasm] + Ammonium [periplasm] | several | - | - | -
NORRDX: Nitric oxide reductase (rubredoxin) | 2 H+ + 2 Nitric oxide + 2 Rubredoxin reduced → H2O + Nitrous oxide + 2 Rubredoxin oxidized | cytosol | - | rd [WP_071614559_1] and LL032_RS09985 [WP_071614570_1] | -
N2OR: Nitrous oxide reductase (nadh) | H+ + Nitrous oxide + NADH → H2O + NAD+ + Nitrogen | cytosol | 1.7.99.6 | hcp [WP_084647543_1] | -
UGLYCH: Ureidoglycolate hydrolase | 2 H+ + H2O + (-)-Ureidoglycolate → CO2 + Glyoxylate + 2 Ammonium | cytosol | 3.5.3.19 | - | -